Organism: Panicum hallii
Source: MapMan bin assignment (PLAZA 5.0)

Component (2):
Pahal.1G373100, Pahal.2G311800

Component (1):
Pahal.2G240900

MapMan bin: Lipid metabolism > glycerolipid biosynthesis > phosphatidylethanolamine > mitochondrial phosphatidylserine decarboxylation pathway > phosphatidylserine-transfer-dependent route > UPS2-Mdm35 phospholipid transfer complex
Identifier: 5.2.4.3.1.1
Parent bin: Lipid metabolism > glycerolipid biosynthesis > phosphatidylethanolamine > mitochondrial phosphatidylserine decarboxylation pathway > phosphatidylserine-transfer-dependent route
Child terms with annotated genes: Lipid metabolism > glycerolipid biosynthesis > phosphatidylethanolamine > mitochondrial phosphatidylserine decarboxylation pathway > phosphatidylserine-transfer-dependent route > UPS2-Mdm35 phospholipid transfer complex > component UPS2 (2); Lipid metabolism > glycerolipid biosynthesis > phosphatidylethanolamine > mitochondrial phosphatidylserine decarboxylation pathway > phosphatidylserine-transfer-dependent route > UPS2-Mdm35 phospholipid transfer complex > component Mdm35 (1)
